Carbapenem biosynthesis - Methylorubrum populi
KEGG pathway mpo00332
Organism: Methylorubrum populi (Prokaryotes > Bacteria > Alphaproteobacteria > Methylorubrum)
Derived from the reference map by orthology, which does not show that the pathway is active here.
Class: Metabolism > Biosynthesis of other secondary metabolites

Carbapenems are broad-spectrum beta-lactam antibiotics, which are often considered as the antibiotics of last resort. A naturally occurring carbapenem, thienamycin, was first discovered in Streptomyces cattleya. This diagram shows how a simple carbapenem, carbapenem-3-carboxylate, is synthesized from malonyl-CoA and pyrroline-5-carboxylate. For structurally complex carbapenems, such as thienamycin, olivanic acid, epi-thienamycin and carbapenems of the OA-6129 group, uncertainty remains about the mechanism and timing for the inversion of the C-5 carbapenam bridgehead, the desaturation of the C-2/C-3 bond and the attachment of the C-2 and C-6 side chains.

Reactions:
- L-Glutamate => L-Glutamyl 5-phosphate. ATP + L-Glutamate <=> ADP + L-Glutamyl 5-phosphate (R00239, EC 2.7.2.11). Catalysed by glutamate 5-kinase: Mpop_2987.
- L-Glutamyl 5-phosphate => L-Glutamate 5-semialdehyde. L-Glutamate 5-semialdehyde + Orthophosphate + NADP+ <=> L-Glutamyl 5-phosphate + NADPH + H+ (R03313, EC 1.2.1.41). Catalysed by glutamate-5-semialdehyde dehydrogenase: Mpop_2988.
